EMBL GEMs Lactobacillus fabifermentans DSM 21115: Transport, Outer Membrane
Organism: Lactobacillus fabifermentans DSM 21115
3 reactions and 1 gene.
The model file names no subsystems; reactions are grouped by the subsystem or pathway that their identifiers have in BiGG, VMH, KEGG or MetaCyc, so a group may be only a fragment of its pathway.

1. Catechol transport via diffusion  extracellular to periplasm (CATECHOLtex)
   Catechol [extracellular space] ⇌ Catechol [periplasm]

2. 4-hydroxyphenylacetate transport via diffusion (extracellular to periplasm) (HPAtex)
   4-Hydroxyphenylacetate [extracellular space] ⇌ 4-Hydroxyphenylacetate [periplasm]
   Genes: WP_024624788.1

3. Uridine transport via diffusion (extracellular to periplasm) (URItex)
   Uridine [extracellular space] ⇌ Uridine [periplasm]